Nt5c
Organism: Mus musculus (translated from human by orthology)
Identifier: Q9JM14
Protein name: 5'(3')-deoxyribonucleotidase, cytosolic type

Regulation collected from pathway and interaction resources:
Binding partners, no direction known: Nt5c [HINT, HPRD, HuRI, IntAct; PMID 24531480, 2833155, 31515488, 32296183]